Xylan Metabolism in Eubacterium xylanophilum ATCC 35991
Subsystem of EMBL GEMs Eubacterium xylanophilum ATCC 35991, a genome-scale metabolic model of Eubacterium xylanophilum ATCC 35991. It holds 6 reactions and 5 genes.
The model file names no subsystems; reactions are grouped by the subsystem or pathway that their identifiers have in BiGG, VMH, KEGG or MetaCyc, so a group may be only a fragment of its pathway.

reaction | equation | compartment | EC | gene rule | PMID
GLCURS1: Alpha-glucuronidase, de-branching xylan | H2O + Xylan (4 backbone units, 1 glcur side chain) <=> D-Glucuronate + Xylotetraose | cytosol | - | WP_034785430.1 | -
XYLOS1: Exo-xylosidase | 3 H2O + Xylotetraose <=> 4 D-Xylose | cytosol | - | WP_026835614.1 or WP_084554738.1 | -
XYLOS2: Exo-xylosidase | 2 H2O + Xylotriose <=> 3 D-Xylose | cytosol | - | WP_026835614.1 or WP_084554738.1 | -
XYLOS3: Exo-xylosidase | H2O + Xylobiose <=> 2 D-Xylose | cytosol | - | WP_026835614.1 or WP_084554738.1 | -
XYL2e: Xylanase (endo-acting) (extracellular) | H2O + Xylan (12 backbone units, 3 glcur side chain) => Xylan (4 backbone units, 1 glcur side chain) + Xylan (8 backbone units, 2 glcur side chain) | extracellular space | - | WP_026835941.1 or WP_051437654.1 | -
XYLe: Xylanase (endo-acting) (extracellular) | H2O + Xylan (8 backbone units, 2 glcur side chain) => 2 Xylan (4 backbone units, 1 glcur side chain) | extracellular space | - | WP_026835941.1 or WP_051437654.1 | -

Genes: WP_034785430.1, WP_026835941.1, WP_051437654.1, WP_026835614.1, WP_084554738.1